Flp/Tad pili in Marichromatium purpuratum 984

Genome GCF_000224005.2 (Gammaproteobacteria); 1 of 12 orthologous groups present.

- TadD, Flp/Tad pilus assembly pilotin TadD, contains TPR repeats (COG5010): MARPU_RS00415 (WP_005222096.1, 178 aa), MARPU_RS02145 (WP_005222417.1, 717 aa), MARPU_RS03555 (WP_005224662.1, 575 aa)
Not found in this genome: CpaA (COG4960), CpaB (COG3745), CpaC (COG4964), CpaE (COG4963), CpaF (COG4962), Flp (COG3847), RcpB (COG6008), TadB (COG4965), TadC (COG2064), TadE (COG4961), TadF (COG6007)
